Heme synthesis in Dialister succinatiphilus YIT 11850
Subsystem of AGORA2 Dialister succinatiphilus YIT 11850, a genome-scale metabolic model of Dialister succinatiphilus YIT 11850, version 2.01. It holds 5 reactions and 6 genes.

1. Coproporphyrinogen Oxidase (O2 Required), EC 1.3.3.3
   Coproporphyrinogen III + 2 H+ + O2 → 2 CO2 + 2 H2O + Protoporphyrinogen IX  (cytosol)
   Genes: g.27482.CDS.1856

2. glutamate-1-semialdehyde aminotransferase, EC 5.4.3.8
   L-Glutamate 1-semialdehyde ⇌ 5-Amino-4-oxopentanoate  (cytosol)
   Genes: g.27482.CDS.2016 or g.27482.CDS.591

3. Porphobilinogen Synthase, EC 4.2.1.24
   2 5-Amino-4-oxopentanoate → 2 H2O + H+ + Porphobilinogen  (cytosol)
   Genes: g.27482.CDS.17

4. Hydroxymethylbilane Synthase, EC 2.5.1.61, 4.3.1.8
   H2O + 4 Porphobilinogen → Hydroxymethylbilane + 4 Ammonium  (cytosol)
   Genes: g.27482.CDS.377

5. Uroporphyrinogen-Iii Synthase, EC 4.2.1.75
   Hydroxymethylbilane → H2O + Uroporphyrinogen III  (cytosol)
   Genes: g.27482.CDS.430

Genes: g.27482.CDS.1856, g.27482.CDS.2016, g.27482.CDS.591, g.27482.CDS.377, g.27482.CDS.17, g.27482.CDS.430